RNA biosynthesis > transcriptional regulation > transcription factor (E2F)
Arabidopsis thaliana, MapMan bin assignment (PLAZA 5.0)

Identifier: 15.5.10
Parent bin: RNA biosynthesis > transcriptional regulation

Genes assigned to this bin (6):
- ATE2F2 (winged-helix DNA-binding transcription factor family protein)
- DEL1 (DP-E2F-like 1)
- DEL2 (DP-E2F-like 2)
- DEL3 (DP-E2F-like protein 3)
- E2F1 (E2F transcription factor 1)
- E2F3 (E2F transcription factor 3)
